Asparagine biosynthesis in Phytohabitans flavus NBRC 107702

Genome GCF_011764545.1 (Actinomycetota); 1 of 2 orthologous groups present.

- AsnB, Asparagine synthetase B (glutamine-hydrolyzing) (COG0367; EC 6.3.5.4): Pflav_RS23170 (WP_173038150.1, 656 aa), Pflav_RS46855 (WP_232072472.1, 254 aa)
  L-aspartate + L-glutamine + ATP + H2O = L-asparagine + L-glutamate + AMP + diphosphate + H(+)
Not found in this genome: AsnA (COG2502)
